A KEGG organism pathway
Organism: Eurypyga helias (sunbittern) (Eukaryotes > Animals > Birds > other Neoaves)
The steps and any description are KEGG's general ones. This genome's genes are matched to them by orthology.

## Genes
* ITGB3 (104511830): integrin beta-3 [K06493]
* 104502840: insulin-degrading enzyme [K01408; EC 3.4.24.56]
* 104508214: LOW QUALITY PROTEIN: nectin-1-like [K06081]
* IGF2R (104514671): cation-independent mannose-6-phosphate receptor [K06564]

The pathway described above: Virion - Herpesvirus - Eurypyga helias (sunbittern)
KEGG pathway ehs03266
Class: Genetic Information Processing > Information processing in viruses
